Pyruvate metabolism in Saccharomonospora glauca K62
Subsystem of EMBL GEMs Saccharomonospora glauca K62, a genome-scale metabolic model of Saccharomonospora glauca K62. It holds 8 reactions and 8 genes.
The model file names no subsystems; reactions are grouped by the subsystem or pathway that their identifiers have in BiGG, VMH, KEGG or MetaCyc, so a group may be only a fragment of its pathway.

1. Acetyl-CoA synthetase, EC 6.2.1.1
   Acetate + ATP + CoA => Acetyl-CoA + AMP + Diphosphate  (cytosol)
   Genes: WP_005461043.1 or WP_005463047.1 or WP_005466674.1

2. Acetaldehyde dehydrogenase (acetylating), EC 1.2.1.10
   Acetaldehyde + CoA + NAD+ <=> Acetyl-CoA + H+ + NADH  (cytosol)
   Genes: WP_005464749.1

3. Aldose reductase (acetol)
   Acetol + H+ + NADPH => (S)-Propane-1,2-diol + NADP+  (cytosol)

4. Lactate racemase, EC 5.1.2.1
   L-Lactate <=> D-Lactate  (cytosol)

5. D-lactate dehydrogenase, EC 1.1.1.28
   D-Lactate + NAD+ <=> H+ + NADH + Pyruvate  (cytosol)

6. Oxaloacetate decarboxylase, EC 4.1.1.3
   H+ + Oxaloacetate => CO2 + Pyruvate  (cytosol)
   Genes: WP_005465728.1

7. Alcohol dehydrogenase  reverse rxn  acetaldehyde   ethanol, EC 1.1.1.71
   Acetaldehyde + H+ + NADH => Ethanol + NAD+  (cytosol)
   Genes: WP_005465104.1 or WP_005465128.1

8. Alcohol dehydrogenase (ethanol), EC 1.1.1.71
   Ethanol + NAD+ <=> Acetaldehyde + H+ + NADH  (cytosol)
   Genes: WP_005462130.1 or WP_005465104.1 or WP_005465128.1

Genes: WP_005464749.1, WP_005461043.1, WP_005463047.1, WP_005466674.1, WP_005465104.1, WP_005465128.1, WP_005462130.1, WP_005465728.1